Organism: Opitutus terrae PB90-1. Proteins placed by automatic annotation (unreviewed entries).

Sub-pathway: lipid IV(A) from (3R)-3-hydroxytetradecanoyl-[acyl-carrier-protein] and UDP-N-acetyl-alpha-D-glucosamine
Step 2 of 6: UDP-3-O-acyl-N-acetylglucosamine deacetylase (EC 3.5.1.108); 3-hydroxyacyl-[acyl-carrier-protein] dehydratase (EC 4.2.1.59). Genes: fabZ (Oter_2576, B1ZTX6)
  a UDP-3-O-[(3R)-3-hydroxyacyl]-N-acetyl-alpha-D-glucosamine + H2O = a UDP-3-O-[(3R)-3-hydroxyacyl]-alpha-D-glucosamine + acetate [RHEA:67816]
  a (3R)-hydroxyacyl-[ACP] = a (2E)-enoyl-[ACP] + H2O [RHEA:13097]
Step 6 of 6: tetraacyldisaccharide 4'-kinase (EC 2.7.1.130). Genes: lpxK (Oter_3001, B1ZYV9)
  a lipid A disaccharide + ATP = a lipid IVA + ADP + H(+) [RHEA:67840]

Pathway: lipid IV(A) biosynthesis (glycolipid biosynthesis) in Opitutus terrae PB90-1.
